MapMan bin: Protein modification > lipidation > glycophosphatidylinositol (GPI) anchor addition > GPI transamidase complex > component PIG-K
Species: Manihot esculenta
Database: MapMan bin assignment (MapMan store resource 540)
Identifier: 18.3.4.2.1
Parent bin: Protein modification > lipidation > glycophosphatidylinositol (GPI) anchor addition > GPI transamidase complex

Genes assigned to this bin (1):
- LOC110619653 (putative GPI-anchor transamidase)
